One subsystem of EMBL GEMs Jannaschia donghaensis CECT 7802, a genome-scale metabolic model of Jannaschia donghaensis CECT 7802: 19 reactions and 22 genes.
The model file names no subsystems; reactions are grouped by the subsystem or pathway that their identifiers have in BiGG, VMH, KEGG or MetaCyc, so a group may be only a fragment of its pathway.

reaction | equation | compartment | EC | gene rule | PMID
3-hydroxyisobutyryl-CoA hydrolase | H2O + (S)-3-Hydroxyisobutyryl-CoA => CoA + H+ + 3-Hydroxy-2-methylpropanoate | cytosol | 3.1.2.4 | WP_055086729.1 | -
3-hydroxyisobutyrate dehydrogenase | NAD+ + 3-Hydroxy-2-methylpropanoate => H+ + NADH + (S)-Methylmalonate semialdehyde | cytosol | 1.1.1.35 | WP_055086789.1 | -
Acetolactate synthase | H+ + 2 Pyruvate => (S)-2-Acetolactate + CO2 | cytosol | 2.2.1.6 | WP_055086045.1 or (WP_055086773.1 and WP_055087281.1) | -
Ketol-acid reductoisomerase (2,3-dihydroxy-3-methylbutanoate) | (R)-2,3-Dihydroxy-3-methylbutanoate + NADP+ <=> (S)-2-Acetolactate + H+ + NADPH | cytosol | 1.1.1.86 | WP_055085487.1 | -
Acyl CoA dehydrogenase  isobutyryl CoA | O2 + 2 Isobutyryl-CoA => 2 H2O + 2 2-Methylprop-2-enoyl-CoA | cytosol | 1.3.99.2 | WP_055086786.1 | -
Dihydroxy-acid dehydratase (2,3-dihydroxy-3-methylbutanoate) | (R)-2,3-Dihydroxy-3-methylbutanoate => 3-Methyl-2-oxobutanoate + H2O | cytosol | 4.2.1.9 | WP_055083122.1 or WP_055083805.1 or WP_055085846.1 | -
2-isopropylmalate synthase | 3-Methyl-2-oxobutanoate + Acetyl-CoA + H2O => 3-Carboxy-3-hydroxy-4-methylpentanoate + CoA + H+ | cytosol | 2.3.3.13 | WP_055082594.1 or WP_055086247.1 | -
2-isopropylmalate hydratase | 2-Isopropylmaleate + H2O <=> 3-Carboxy-3-hydroxy-4-methylpentanoate | cytosol | 4.2.1.33 | WP_055083779.1 or (WP_055083538.1 and WP_055083779.1) | -
Valine transaminase | 2-Oxoglutarate + L-Valine <=> 3-Methyl-2-oxobutanoate + L-Glutamate | cytosol | 2.6.1.6 | WP_055083161.1 or WP_055083209.1 or WP_055084020.1 | -
Isoleucine transaminase | 2-Oxoglutarate + L-Isoleucine <=> (S)-3-Methyl-2-oxopentanoate + L-Glutamate | cytosol | 2.6.1.42 | WP_055083209.1 or WP_055084020.1 | -
Leucine transaminase | 2-Oxoglutarate + L-Leucine <=> 4-Methyl-2-oxopentanoate + L-Glutamate | cytosol | 2.6.1.67 | WP_055083161.1 or WP_055083209.1 or WP_055084020.1 | -
Leucine transaminase (irreversible) | 4-Methyl-2-oxopentanoate + L-Glutamate => 2-Oxoglutarate + L-Leucine | cytosol | 2.6.1.67 | WP_055082471.1 or WP_055083209.1 or WP_055084020.1 | -
3-isopropylmalate dehydrogenase | 3-Carboxy-2-hydroxy-4-methylpentanoate + NAD+ => 3-Carboxy-4-methyl-2-oxopentanoate + H+ + NADH | cytosol | 1.1.1.85 | WP_055083532.1 or WP_055085545.1 | -
2-Oxo-4-methyl-3-carboxypentanoate decarboxylation | 3-Carboxy-4-methyl-2-oxopentanoate + H+ => 4-Methyl-2-oxopentanoate + CO2 | cytosol | 1.1.1.85 | WP_055085545.1 (can also be spontaneous) | -
3-isopropylmalate dehydratase | 3-Carboxy-2-hydroxy-4-methylpentanoate <=> 2-Isopropylmaleate + H2O | cytosol | 4.2.1.33 | WP_055083779.1 or (WP_055083538.1 and WP_055083779.1) | -
L-threonine deaminase | L-Threonine => 2-Oxobutanoate + Ammonium | cytosol | 4.3.1.19 | WP_055082068.1 or WP_055083978.1 | -
2-aceto-2-hydroxybutanoate synthase | 2-Oxobutanoate + H+ + Pyruvate => (S)-2-Aceto-2-hydroxybutanoate + CO2 | cytosol | 2.2.1.6 | WP_055086773.1 and WP_055087281.1 | -
Ketol-acid reductoisomerase (2-Acetolactate) | (S)-2-Aceto-2-hydroxybutanoate + H+ + NADPH <=> (R)-2,3-Dihydroxy-3-methylpentanoate + NADP+ | cytosol | 1.1.1.86 | WP_055085487.1 | -
Dihydroxy-acid dehydratase (2,3-dihydroxy-3-methylpentanoate) | (R)-2,3-Dihydroxy-3-methylpentanoate => (S)-3-Methyl-2-oxopentanoate + H2O | cytosol | 4.2.1.9 | WP_055083122.1 or WP_055083805.1 or WP_055085846.1 | -

Genes: WP_055086729.1, WP_055086773.1, WP_055087281.1, WP_055086045.1, WP_055086786.1, WP_055083122.1, WP_055083805.1, WP_055085846.1, WP_055086789.1, WP_055083209.1, WP_055084020.1, WP_055083532.1, WP_055085545.1, WP_055083779.1, WP_055083538.1, WP_055082594.1, WP_055086247.1, WP_055085487.1, WP_055083161.1, WP_055082471.1, WP_055082068.1, WP_055083978.1

Subsystem: Valine, leucine, and isoleucine metabolism